Staphylococcus aureus GHA10
===========================

Carbohydrate-active enzymes of this genome, by CAZy family (locus or protein name [GenBank protein]).
Taxonomy ID: 1280
Lineage: cellular organisms; Bacteria; Bacillati; Bacillota; Bacilli; Caryophanales; Staphylococcaceae; Staphylococcus
Glycoside Hydrolases (GH) in 14 proteins; GlycosylTransferases (GT) in 22 proteins; Polysaccharide Lyases (PL) in 2 proteins; Carbohydrate Esterases (CE) in 1 proteins; Carbohydrate-Binding Modules (CBM) in 6 proteins

GH1
  F2X84_01025 [QER09731.1]
  F2X84_10920 (LacG) [QER11497.1]
GH13
  F2X84_07480 [QER10908.1]
  F2X84_02065 (TreC) [QER09919.1]
GH32
  F2X84_10075 [QER11353.1]
GH73
  F2X84_11495 [QER12094.1]
  F2X84_04800 [QER10416.1]
  F2X84_08835 [QER11165.1]
  F2X84_13310 [QER11939.1]
  F2X84_05455 [QER10532.1]
GH170
  F2X84_00660 [QER12010.1]
GHnc
  F2X84_10395 (SceD) [QER11407.1]
  F2X84_12890 (IsaA) [QER11861.1]
  F2X84_00220 [QER12005.1]
GT2
  F2X84_13420 (PgaC) [QER11960.1]
  F2X84_12860 [QER11856.1]
  F2X84_03440 [QER10157.1]
  F2X84_03115 [QER10093.1]
  F2X84_00985 [QER09724.1]
GT4
  F2X84_00355 [QER09606.1]
  F2X84_02650 [QER10011.1]
  F2X84_13330 (GtfA) [QER11943.1]
  F2X84_07240 (BshA) [QER10863.1]
  F2X84_02645 [QER10010.1]
  F2X84_00505 [QER09636.1]
  F2X84_04705 [QER10397.1]
GT8
  F2X84_13325 (GtfB) [QER11942.1]
GT26
  F2X84_03095 [QER10089.1]
GT28
  F2X84_04590 [QER10378.1]
  F2X84_07035 [QER10824.1]
GT51
  F2X84_09575 [QER11261.1]
  F2X84_07200 [QER10855.1]
  F2X84_08590 [QER11119.1]
GT119
  F2X84_05115 [QER10478.1]
  F2X84_10330 [QER11395.1]
GTnc
  F2X84_00485 [QER09632.1]
PL8
  F2X84_09000 [QER11194.1]
  F2X84_10990 (HysA) [QER11510.1]
CE9
  F2X84_03425 (NagA) [QER10154.1]
CBM50
  F2X84_03725 [QER10214.1]
  F2X84_07350 (EbpS) [QER10884.1]
  F2X84_00260 (SpA) [QER09587.1]
  F2X84_06110 [QER10653.1]
CBM50+CBM50
  F2X84_03240 [QER10118.1]
CBM50+CBM50+CBM50
  F2X84_02010 (AaA) [QER09909.1]